Organism: Promicromonospora citrea. Proteins placed by automatic annotation (unreviewed entries).

Sub-pathway: menaquinol from 1,4-dihydroxy-2-naphthoate
Step 1 of 2: 1,4-dihydroxy-2-naphthoate polyprenyltransferase (EC 2.5.1.74). Genes: menA (GCM10010102_31200, A0A8H9GJH0)
  an all-trans-polyprenyl diphosphate + 1,4-dihydroxy-2-naphthoate + H(+) = a 2-demethylmenaquinol + CO2 + diphosphate [RHEA:26478]
Step 2 of 2: demethylmenaquinone methyltransferase (EC 2.1.1.163). Genes: menG (GCM10010102_31320, A0A8H9GNA1)
  a 2-demethylmenaquinol + S-adenosyl-L-methionine = a menaquinol + S-adenosyl-L-homocysteine + H(+) [RHEA:42640]

Not placed at a step:
Member: o-succinylbenzoate synthase (EC 4.2.1.113). Genes: menC (GCM10010102_31240, A0A8H9GLD1)
  (1R,6R)-6-hydroxy-2-succinyl-cyclohexa-2,4-diene-1-carboxylate = 2-succinylbenzoate + H2O [RHEA:10196]
Member: 2-succinyl-5-enolpyruvyl-6-hydroxy-3-cyclohexene-1-carboxylic-acid synthase (EC 2.2.1.9). Genes: menD (GCM10010102_31250, A0A8H9GJV4)
  isochorismate + 2-oxoglutarate + H(+) = 5-enolpyruvoyl-6-hydroxy-2-succinyl-cyclohex-3-ene-1-carboxylate + CO2 [RHEA:25593]
Member: 1,4-dihydroxy-2-naphthoyl-CoA synthase (EC 4.1.3.36). Genes: menB (GCM10010102_31230, A0A8H9GJX8)
  2-succinylbenzoyl-CoA + H(+) = 1,4-dihydroxy-2-naphthoyl-CoA + H2O [RHEA:26562]

Pathway: menaquinone biosynthesis (quinol/quinone metabolism) in Promicromonospora citrea.
